L-homocysteine biosynthesis in Aquiluna borgnonia

Class: Amino-acid biosynthesis. Proteins placed by automatic annotation (unreviewed entries).

Sub-pathway: L-homocysteine from S-adenosyl-L-homocysteine
Step 1 of 1: adenosylhomocysteinase (EC 3.13.2.1). Genes: ahcY (HRU87_01365, A0A7D4PWT4)
  S-adenosyl-L-homocysteine + H2O = L-homocysteine + adenosine [RHEA:21708]
